Corynebacterium-Pseudopelargi (paromita98/RECONSTRUCTION-OF-GENOME-SCALE-METABOLIC-MODEL): S-methyl-5-thio-alpha-D-ribose 1-phosphate degradation II
Organism: Corynebacterium pseudopelargi
3 reactions and 2 genes.

1. O-acetyl-L-homoserine:methanethiol 3-amino-3-carboxypropyltransferase, EC 2.5.1.49
   MTTL + O-Acetyl-L-homoserine -> H+ + L-Methionine + Acetate  (cytosol)
   Genes: NZ_CP033898_1_1880594_1881892

2. O-acetyl-L-homoserine:hydrogen sulfide S-(3-amino-3-carboxypropyl)transferase, EC 2.5.1.49
   O-Acetyl-L-homoserine + H2S -> Acetate + Homocysteine  (cytosol)
   Genes: NZ_CP033898_1_1880594_1881892

3. O3-acetyl-L-serine:thiosulfate 2-amino-2-carboxyethyltransferase (reducing, L-cysteine-forming), EC 2.5.1.49
   O-Acetyl-L-serine + H2S2O3 + trdrd -> H+ + Acetate + L-Cysteine + Sulfite + trdox  (cytosol)
   Genes: NZ_CP033898_1_1880594_1881892 or NZ_CP033898_1_444458_443538